Organism: Zostera marina
Source: MapMan bin assignment (PLAZA 5.0)

Genes assigned to this bin (2):
- Zosma06g07690
- Zosma01g01410

MapMan bin: Protein biosynthesis > ribosome biogenesis > small ribosomal subunit (SSU) > SSU proteome > component RPS29
Identifier: 17.1.3.1.31
Parent bin: Protein biosynthesis > ribosome biogenesis > small ribosomal subunit (SSU) > SSU proteome
